Mismatch repair - Streptomyces xanthophaeus
KEGG pathway sxt03430
Organism: Streptomyces xanthophaeus (Prokaryotes > Bacteria > Actinomycetota > Streptomyces)
The steps and any description are KEGG's general ones. This genome's genes are matched to them by orthology.
Class: Genetic Information Processing > Replication and repair

DNA mismatch repair (MMR) is a highly conserved biological pathway that plays a key role in maintaining genomic stability. MMR corrects DNA mismatches generated during DNA replication, thereby preventing mutations from becoming permanent in dividing cells. MMR also suppresses homologous recombination and was recently shown to play a role in DNA damage signaling. Defects in MMR are associated with genome-wide instability, predisposition to certain types of cancer including HNPCC, resistance to certain chemotherapeutic agents, and abnormalities in meiosis and sterility in mammalian systems. The Escherichia coli MMR pathway has been extensively studied and is well characterized. In E. coli, the mismatch-activated MutS-MutL-ATP complex licenses MutH to incise the nearest unmethylated GATC sequence. UvrD and an exonuclease generate a gap. This gap is filled by pol III and DNA ligase. The GATC sites are then methylated by Dam. Several human MMR proteins have been identified based on their homology to E. coli MMR proteins. These include human homologs of MutS and MutL. Although E. coli MutS and MutL proteins are homodimers, human MutS and MutL homologs are heterodimers. The role of hemimethylated dGATC sites as a signal for strand discrimination is not conserved from E. coli to human. Human MMR is presumed to be nick-directed in vivo, and is thought to discriminate daughter and template strands using a strand-specific nick.

Genes:
uvrD1_2 (KPP03845_104593): ATP-dependent DNA helicase UvrD1 [K03657; EC 5.6.2.4]
pcrA_2 (KPP03845_104953): ATP-dependent DNA helicase PcrA [K03657; EC 5.6.2.4]
uvrD2 (KPP03845_104957): ATP-dependent DNA helicase UvrD2 [K03657; EC 5.6.2.4]
xseA (KPP03845_104822): Exodeoxyribonuclease 7 large subunit [K03601; EC 3.1.11.6]
xseB (KPP03845_104821): Exodeoxyribonuclease 7 small subunit [K03602; EC 3.1.11.6]
ssb1 (KPP03845_102875): Single-stranded DNA-binding protein 1 [K03111]
ssb2 (KPP03845_103891): Single-stranded DNA-binding protein 2 [K03111]
dnaE1 (KPP03845_102297): DNA polymerase III subunit alpha [K02337; EC 2.7.7.7]
griR (KPP03845_103865): Beta sliding clamp GriR [K02338; EC 2.7.7.7]
dnaX_2 (KPP03845_104020): DNA polymerase III subunit gamma/tau [K02343; EC 2.7.7.7]
KPP03845_102710: hypothetical protein [K02340; EC 2.7.7.7]
dnaX_1 (KPP03845_103566): DNA polymerase III subunit gamma/tau [K02341; EC 2.7.7.7]
polC_2 (KPP03845_102078): DNA polymerase III PolC-type [K02342; EC 2.7.7.7]
polC_3 (KPP03845_105738): DNA polymerase III PolC-type [K02342; EC 2.7.7.7]
polC_1 (KPP03845_101772): DNA polymerase III PolC-type [K02342; EC 2.7.7.7]
ligA_2 (KPP03845_107202): DNA ligase A [K01972; EC 6.5.1.2]
ligA_1 (KPP03845_105225): DNA ligase A [K01972; EC 6.5.1.2]
